D-ribose degradation in Thermaerobacter marianensis DSM 12885

Class: Carbohydrate metabolism. Proteins placed by automatic annotation (unreviewed entries).

Sub-pathway: D-ribose 5-phosphate from beta-D-ribopyranose
Step 2 of 2: ribokinase (EC 2.7.1.15). Genes: rbsK (Tmar_0242, E6SM37)
  D-ribose + ATP = D-ribose 5-phosphate + ADP + H(+) [RHEA:13697]
